Pathway: Valine, leucine and isoleucine degradation - Xanthomonas translucens pv. undulosa
KEGG pathway xtn00280
Organism: Xanthomonas translucens pv. undulosa (Prokaryotes > Bacteria > other Gammaproteobacteria > Xanthomonas)
The steps and any description are KEGG's general ones. This genome's genes are matched to them by orthology.
Class: Metabolism > Amino acid metabolism

[Leucine degradation, leucine => acetoacetate + acetyl-CoA (module M00036, complete in this genome)]
1. L-Leucine <=> 4-Methyl-2-oxopentanoate. L-Leucine + 2-Oxoglutarate <=> 4-Methyl-2-oxopentanoate + L-Glutamate (R01090, EC 2.6.1.42). Catalysed by branched-chain amino acid aminotransferase: FD63_14150.
2. 4-Methyl-2-oxopentanoate + Enzyme N6-(lipoyl)lysine => [Dihydrolipoyllysine-residue (2-methylpropanoyl)transferase] S-(3-methylbutanoyl)dihydrolipoyllysine. 4-Methyl-2-oxopentanoate + Thiamin diphosphate <=> 3-Methyl-1-hydroxybutyl-ThPP + CO2 (R07601, EC 1.2.4.4). Catalysed by 2-oxoisovalerate dehydrogenase E1 component subunit alpha: FD63_18070; 2-oxoisovalerate dehydrogenase E1 component subunit beta: FD63_18075. Then: 3-Methyl-1-hydroxybutyl-ThPP + Enzyme N6-(lipoyl)lysine <=> [Dihydrolipoyllysine-residue (2-methylpropanoyl)transferase] S-(3-methylbutanoyl)dihydrolipoyllysine + Thiamin diphosphate (R07602, EC 1.2.4.4). Catalysed by 2-oxoisovalerate dehydrogenase E1 component subunit alpha: FD63_18070; 2-oxoisovalerate dehydrogenase E1 component subunit beta: FD63_18075.
3. [Dihydrolipoyllysine-residue (2-methylpropanoyl)transferase] S-(3-methylbutanoyl)dihydrolipoyllysine => 3-Methylbutanoyl-CoA + Enzyme N6-(dihydrolipoyl)lysine. 3-Methylbutanoyl-CoA + Enzyme N6-(dihydrolipoyl)lysine <=> CoA + [Dihydrolipoyllysine-residue (2-methylpropanoyl)transferase] S-(3-methylbutanoyl)dihydrolipoyllysine (R04097, EC 2.3.1.168). Catalysed by 2-oxoisovalerate dehydrogenase E2 component (dihydrolipoyl transacylase): FD63_18085.
4. Enzyme N6-(dihydrolipoyl)lysine => Enzyme N6-(lipoyl)lysine. Enzyme N6-(dihydrolipoyl)lysine + NAD+ <=> Enzyme N6-(lipoyl)lysine + NADH + H+ (R07618, EC 1.8.1.4). Catalysed by dihydrolipoyl dehydrogenase: FD63_08590, FD63_16940.
5. From the product of step 3: 3-Methylbutanoyl-CoA => 3-Methylcrotonyl-CoA. 3-Methylbutanoyl-CoA + FAD <=> 3-Methylcrotonyl-CoA + FADH2 (R04095, EC 1.3.8.4). Catalysed by isovaleryl-CoA dehydrogenase: FD63_18790.
6. 3-Methylcrotonyl-CoA => 3-Methylglutaconyl-CoA. ATP + 3-Methylcrotonyl-CoA + HCO3- <=> ADP + Orthophosphate + 3-Methylglutaconyl-CoA (R04138, EC 6.4.1.4). Catalysed by 3-methylcrotonyl-CoA carboxylase alpha subunit: FD63_18805; 3-methylcrotonyl-CoA carboxylase beta subunit: FD63_18795.
7. 3-Methylglutaconyl-CoA <=> (S)-3-Hydroxy-3-methylglutaryl-CoA. (S)-3-Hydroxy-3-methylglutaryl-CoA <=> 3-Methylglutaconyl-CoA + H2O (R02085, EC 4.2.1.18). Catalysed by methylglutaconyl-CoA hydratase: FD63_07915.
8. (S)-3-Hydroxy-3-methylglutaryl-CoA => Acetoacetate. (S)-3-Hydroxy-3-methylglutaryl-CoA <=> Acetyl-CoA + Acetoacetate (R01360, EC 4.1.3.4). Catalysed by hydroxymethylglutaryl-CoA lyase: FD63_07905.

[Further reactions]
  L-Leucine <=> 4-Methyl-2-oxopentanoate. L-Leucine + H2O + NAD+ <=> 4-Methyl-2-oxopentanoate + Ammonia + NADH + H+ (R01088, EC 1.4.1.9). Catalysed by leucine dehydrogenase: FD63_05975.
  3-Methyl-2-oxobutanoic acid + Thiamin diphosphate => 2-Methyl-1-hydroxypropyl-ThPP. 3-Methyl-2-oxobutanoic acid + Thiamin diphosphate <=> 2-Methyl-1-hydroxypropyl-ThPP + CO2 (R07599, EC 1.2.4.4). Catalysed by 2-oxoisovalerate dehydrogenase E1 component subunit alpha: FD63_18070; 2-oxoisovalerate dehydrogenase E1 component subunit beta: FD63_18075.
  2-Methyl-1-hydroxypropyl-ThPP + Enzyme N6-(lipoyl)lysine <=> [Dihydrolipoyllysine-residue (2-methylpropanoyl)transferase] S-(2-methylpropanoyl)dihydrolipoyllysine + Thiamin diphosphate (R07600, EC 1.2.4.4). Catalysed by 2-oxoisovalerate dehydrogenase E1 component subunit alpha: FD63_18070; 2-oxoisovalerate dehydrogenase E1 component subunit beta: FD63_18075.
  (S)-3-Methyl-2-oxopentanoic acid + Thiamin diphosphate => 2-Methyl-1-hydroxybutyl-ThPP. (S)-3-Methyl-2-oxopentanoic acid + Thiamin diphosphate <=> 2-Methyl-1-hydroxybutyl-ThPP + CO2 (R07603, EC 1.2.4.4). Catalysed by 2-oxoisovalerate dehydrogenase E1 component subunit alpha: FD63_18070; 2-oxoisovalerate dehydrogenase E1 component subunit beta: FD63_18075.
  Enzyme N6-(lipoyl)lysine + 2-Methyl-1-hydroxybutyl-ThPP => [Dihydrolipoyllysine-residue (2-methylpropanoyl)transferase] S-(2-methylbutanoyl)dihydrolipoyllysine + Thiamin diphosphate. 2-Methyl-1-hydroxybutyl-ThPP + Enzyme N6-(lipoyl)lysine <=> [Dihydrolipoyllysine-residue (2-methylpropanoyl)transferase] S-(2-methylbutanoyl)dihydrolipoyllysine + Thiamin diphosphate (R07604, EC 1.2.4.4). Catalysed by 2-oxoisovalerate dehydrogenase E1 component subunit alpha: FD63_18070; 2-oxoisovalerate dehydrogenase E1 component subunit beta: FD63_18075.
  [Dihydrolipoyllysine-residue (2-methylpropanoyl)transferase] S-(2-methylbutanoyl)dihydrolipoyllysine => (S)-2-Methylbutanoyl-CoA + Enzyme N6-(dihydrolipoyl)lysine. (S)-2-Methylbutanoyl-CoA + Enzyme N6-(dihydrolipoyl)lysine <=> CoA + [Dihydrolipoyllysine-residue (2-methylpropanoyl)transferase] S-(2-methylbutanoyl)dihydrolipoyllysine (R03174, EC 2.3.1.168). Catalysed by 2-oxoisovalerate dehydrogenase E2 component (dihydrolipoyl transacylase): FD63_18085.
  2-Methylbut-2-enoyl-CoA => (2S,3S)-3-Hydroxy-2-methylbutanoyl-CoA. (2S,3S)-3-Hydroxy-2-methylbutanoyl-CoA <=> 2-Methylbut-2-enoyl-CoA + H2O (R04204, EC 4.2.1.17). Catalysed by 3-hydroxyacyl-CoA dehydrogenase / enoyl-CoA hydratase / 3-hydroxybutyryl-CoA epimerase: FD63_05805.
  (2S,3S)-3-Hydroxy-2-methylbutanoyl-CoA <=> 2-Methylacetoacetyl-CoA. (2S,3S)-3-Hydroxy-2-methylbutanoyl-CoA + NAD+ <=> 2-Methylacetoacetyl-CoA + NADH + H+ (R04203, EC 1.1.1.35). Catalysed by 3-hydroxyacyl-CoA dehydrogenase / enoyl-CoA hydratase / 3-hydroxybutyryl-CoA epimerase: FD63_05805.
  2-Methylacetoacetyl-CoA => Propanoyl-CoA + Acetyl-CoA. Propanoyl-CoA + Acetyl-CoA <=> CoA + 2-Methylacetoacetyl-CoA (R00927, EC 2.3.1.16). Catalysed by acetyl-CoA acyltransferase: FD63_09435.
  Acetyl-CoA <=> Acetoacetyl-CoA. 2 Acetyl-CoA <=> CoA + Acetoacetyl-CoA (R00238, EC 2.3.1.16, 2.3.1.9). Catalysed by acetyl-CoA C-acetyltransferase: FD63_01020, FD63_05965; acetyl-CoA acyltransferase: FD63_09435.
  [Dihydrolipoyllysine-residue (2-methylpropanoyl)transferase] S-(2-methylpropanoyl)dihydrolipoyllysine => 2-Methylpropanoyl-CoA + Enzyme N6-(dihydrolipoyl)lysine. 2-Methylpropanoyl-CoA + Enzyme N6-(dihydrolipoyl)lysine <=> CoA + [Dihydrolipoyllysine-residue (2-methylpropanoyl)transferase] S-(2-methylpropanoyl)dihydrolipoyllysine (R02662, EC 2.3.1.168). Catalysed by 2-oxoisovalerate dehydrogenase E2 component (dihydrolipoyl transacylase): FD63_18085.
  2-Methylprop-2-enoyl-CoA => (S)-3-Hydroxyisobutyryl-CoA. 2-Methylprop-2-enoyl-CoA + H2O <=> (S)-3-Hydroxyisobutyryl-CoA (R04224, EC 4.2.1.17). Catalysed by 3-hydroxyacyl-CoA dehydrogenase / enoyl-CoA hydratase / 3-hydroxybutyryl-CoA epimerase: FD63_05805.
  3-Methylcrotonyl-CoA <=> 3-Hydroxyisovaleryl-CoA. 3-Hydroxyisovaleryl-CoA <=> 3-Methylcrotonyl-CoA + H2O (R04137, EC 4.2.1.17). Catalysed by 3-hydroxyacyl-CoA dehydrogenase / enoyl-CoA hydratase / 3-hydroxybutyryl-CoA epimerase: FD63_05805.
  Acetoacetate <=> Acetoacetyl-CoA. Succinyl-CoA + Acetoacetate <=> Succinate + Acetoacetyl-CoA (R00410, EC 2.8.3.5). Catalysed by 3-oxoacid CoA-transferase subunit A: FD63_16515; 3-oxoacid CoA-transferase subunit B: FD63_16510.
  L-Valine <=> 3-Methyl-2-oxobutanoic acid. L-Valine + 2-Oxoglutarate <=> 3-Methyl-2-oxobutanoic acid + L-Glutamate (R01214, EC 2.6.1.42). Catalysed by branched-chain amino acid aminotransferase: FD63_14150.
  L-Valine <=> 3-Methyl-2-oxobutanoic acid. L-Valine + H2O + NAD+ <=> 3-Methyl-2-oxobutanoic acid + Ammonia + NADH + H+ (R01434, EC 1.4.1.9). Catalysed by leucine dehydrogenase: FD63_05975.
  2-Methyl-3-oxopropanoate => Propanoyl-CoA. 2-Methyl-3-oxopropanoate + CoA + NAD+ <=> Propanoyl-CoA + CO2 + NADH + H+ (R00922, EC 1.2.1.27). Catalysed by malonate-semialdehyde dehydrogenase (acetylating) / methylmalonate-semialdehyde dehydrogenase: FD63_11915.
  L-Isoleucine <=> (S)-3-Methyl-2-oxopentanoic acid. L-Isoleucine + 2-Oxoglutarate <=> (S)-3-Methyl-2-oxopentanoic acid + L-Glutamate (R02199, EC 2.6.1.42). Catalysed by branched-chain amino acid aminotransferase: FD63_14150.
  L-3-Aminoisobutanoate <=> (S)-Methylmalonate semialdehyde. L-Alanine + (S)-Methylmalonate semialdehyde <=> Pyruvate + L-3-Aminoisobutanoate (R04187, EC 2.6.1.18). Catalysed by beta-alanine--pyruvate transaminase: FD63_11905.
  L-3-Aminoisobutanoate <=> (S)-Methylmalonate semialdehyde. L-3-Aminoisobutanoate + 2-Oxoglutarate <=> (S)-Methylmalonate semialdehyde + L-Glutamate (R04188, EC 2.6.1.22). Catalysed by 4-aminobutyrate aminotransferase / (S)-3-amino-2-methylpropionate transaminase / 5-aminovalerate transaminase: FD63_09205.

[Modules complete in this genome]
  Leucine degradation, leucine => acetoacetate + acetyl-CoA (M00036)
